EMBL GEMs Thiothrix nivea DSM 5205: Glutamate metabolism
Organism: Thiothrix nivea DSM 5205
3 reactions and 9 genes.
The model file names no subsystems; reactions are grouped by the subsystem or pathway that their identifiers have in BiGG, VMH, KEGG or MetaCyc, so a group may be only a fragment of its pathway.

1. Glutamine synthetase (GLNS), EC 6.3.1.2
   ATP + L-Glutamate + Ammonium → ADP + L-Glutamine + H+ + Phosphate  (cytosol)
   Genes: WP_002709641.1 or WP_002709642.1

2. Glutamate synthase (NADPH) (GLUSy), EC 1.4.1.13
   2-Oxoglutarate + L-Glutamine + H+ + NADPH → 2 L-Glutamate + NADP+  (cytosol)
   Genes: (WP_002707160.1 and WP_002710321.1) or (WP_002708880.1 and WP_002710321.1) or (WP_002710153.1 and WP_002710549.1) or (WP_002710549.1 and WP_002710670.1)

3. Glutamate Decarboxylase (GLUDC), EC 4.1.1.15
   L-Glutamate + H+ → 4-Aminobutanoate + CO2  (cytosol)
   Genes: WP_002708409.1

Genes: WP_002709641.1, WP_002709642.1, WP_002708409.1, WP_002707160.1, WP_002710321.1, WP_002708880.1, WP_002710153.1, WP_002710549.1, WP_002710670.1